Glycolysis in Aspergillus pseudonomiae

Class: Carbohydrate degradation. Proteins placed by automatic annotation (unreviewed entries).

Sub-pathway: D-glyceraldehyde 3-phosphate and glycerone phosphate from D-glucose
Step 1 of 4: hexokinase (EC 2.7.1.1). Genes: BDV37DRAFT_274471 (A0A5N6IFC8)
  a D-hexose + ATP = a D-hexose 6-phosphate + ADP + H(+) [RHEA:22740]
  D-fructose + ATP = D-fructose 6-phosphate + ADP + H(+) [RHEA:16125]
Step 2 of 4: glucose-6-phosphate isomerase (EC 5.3.1.9). Genes: pgi (BDV37DRAFT_210831, A0A5N7D1L5)
  alpha-D-glucose 6-phosphate = beta-D-fructose 6-phosphate [RHEA:11816]
Step 3 of 4: 6-phosphofructokinase (EC 2.7.1.11). Genes: BDV37DRAFT_143261 (A0A5N6HY56), BDV37DRAFT_243597 (A0A5N6ID53)
  beta-D-fructose 6-phosphate + ATP = beta-D-fructose 1,6-bisphosphate + ADP + H(+) [RHEA:16109]
Step 4 of 4: fructose-bisphosphate aldolase (EC 4.1.2.13). Genes: BDV37DRAFT_294663 (A0A5N6HWD8), BDV37DRAFT_278998 (A0A5N6IB88), BDV37DRAFT_175673 (A0A5N7D5N4), BDV37DRAFT_269243 (A0A5N7DLY4), BDV37DRAFT_296435 (A0A5N7DQ23)
  beta-D-fructose 1,6-bisphosphate = D-glyceraldehyde 3-phosphate + dihydroxyacetone phosphate [RHEA:14729]

Sub-pathway: D-glyceraldehyde 3-phosphate from glycerone phosphate
Step 1 of 1: triose-phosphate isomerase (EC 5.3.1.1). Genes: BDV37DRAFT_32214 (A0A5N7CW03), BDV37DRAFT_41839 (A0A5N7CWR5)
  D-glyceraldehyde 3-phosphate = dihydroxyacetone phosphate [RHEA:18585]

Sub-pathway: pyruvate from D-glyceraldehyde 3-phosphate
Step 1 of 5: glyceraldehyde-3-phosphate dehydrogenase (NAD(P)(+)) (phosphorylating) (EC 1.2.1.59). Genes: BDV37DRAFT_297413 (A0A5N6I4B0)
  D-glyceraldehyde 3-phosphate + phosphate + NADP(+) = (2R)-3-phospho-glyceroyl phosphate + NADPH + H(+) [RHEA:10296]
Step 1 of 5: glyceraldehyde-3-phosphate dehydrogenase (phosphorylating) (EC 1.2.1.12); glyceraldehyde-3-phosphate dehydrogenase (NAD(P)(+)) (phosphorylating) (EC 1.2.1.59). Genes: BDV37DRAFT_237372 (A0A5N6HQF8), BDV37DRAFT_72854 (A0A5N6IE84)
  D-glyceraldehyde 3-phosphate + phosphate + NAD(+) = (2R)-3-phospho-glyceroyl phosphate + NADH + H(+) [RHEA:10300]
Step 3 of 5: phosphoglycerate mutase (2,3-diphosphoglycerate-dependent) (EC 5.4.2.11); phosphoglycerate mutase (2,3-diphosphoglycerate-independent) (EC 5.4.2.12). Genes: BDV37DRAFT_290990 (A0A5N6I0A4)
  (2R)-2-phosphoglycerate = (2R)-3-phosphoglycerate [RHEA:15901]
Step 4 of 5: phosphopyruvate hydratase (EC 4.2.1.11). Genes: BDV37DRAFT_274760 (A0A5N7D0W1)
  (2R)-2-phosphoglycerate = phosphoenolpyruvate + H2O [RHEA:10164]
Step 5 of 5: pyruvate kinase (EC 2.7.1.40). Genes: BDV37DRAFT_275263 (A0A5N7CZ64)
  pyruvate + ATP = phosphoenolpyruvate + ADP + H(+) [RHEA:18157]

Not placed at a step:
Other members. Genes: BDV37DRAFT_119151 (A0A5N6HRA0), BDV37DRAFT_136339 (A0A5N6I5T9), BDV37DRAFT_274020 (A0A5N7D4F7), BDV37DRAFT_293730 (A0A5N7DDZ2)
